A KEGG organism pathway
Organism: Acetobacter sp. JWB (Prokaryotes > Bacteria > Alphaproteobacteria > Acetobacter)
Genes are placed on KEGG's reference pathway by orthology. The organism may not use every step.

Reactions:
* Primary alcohol <=> Aldehyde. Primary alcohol + NAD+ <=> Aldehyde + NADH + H+ (R00623, EC 1.1.1.1). Catalysed by S-(hydroxymethyl)glutathione dehydrogenase / alcohol dehydrogenase: DS739_06585; alcohol dehydrogenase, propanol-preferring: DS739_00205, DS739_04535.
* Aldehyde <=> Fatty acid. Aldehyde + NAD+ + H2O <=> Fatty acid + NADH + H+ (R00631, EC 1.2.1.3). Catalysed by aldehyde dehydrogenase (NAD+): DS739_10170.

The pathway described above: Fatty acid degradation - Acetobacter sp. JWB
KEGG pathway acet00071
Class: Metabolism > Lipid metabolism
